LPS lipid A biosynthesis in Capnocytophaga endodontalis

Class: Bacterial outer membrane biogenesis. Proteins placed by automatic annotation (unreviewed entries).

Member: UDP-3-O-(3-hydroxymyristoyl)glucosamine N-acyltransferase (EC 2.3.1.191). Genes: lpxD (CBG49_11820, A0A1Z4BR30)
  a UDP-3-O-[(3R)-3-hydroxyacyl]-alpha-D-glucosamine + a (3R)-hydroxyacyl-[ACP] = a UDP-2-N,3-O-bis[(3R)-3-hydroxyacyl]-alpha-D-glucosamine + holo-[ACP] + H(+) [RHEA:53836]
